A KEGG organism pathway
Organism: Kovacikia minuta (Prokaryotes > Bacteria > Cyanobacteriota > Kovacikia)
Projected from a reference pathway through KEGG orthologs, so not all of it need apply to this organism.

Reactions:
- UDP-N-acetyl-alpha-D-glucosamine => UDP-3-O-(3-hydroxytetradecanoyl)-N-acetylglucosamine. (3R)-3-Hydroxytetradecanoyl-[acyl-carrier protein] + UDP-N-acetyl-alpha-D-glucosamine <=> Acyl-carrier protein + UDP-3-O-(3-hydroxytetradecanoyl)-N-acetylglucosamine (R04567, EC 2.3.1.129). Catalysed by UDP-N-acetylglucosamine acyltransferase: lpxA (K9N68_05365).
- UDP-3-O-(3-hydroxytetradecanoyl)-N-acetylglucosamine => UDP-3-O-(3-hydroxytetradecanoyl)-D-glucosamine. UDP-3-O-(3-hydroxytetradecanoyl)-N-acetylglucosamine + H2O <=> UDP-3-O-(3-hydroxytetradecanoyl)-D-glucosamine + Acetate (R04587, EC 3.5.1.108). Catalysed by UDP-3-O-[3-hydroxymyristoyl] N-acetylglucosamine deacetylase: lpxC (K9N68_05375).
- UDP-3-O-(3-hydroxytetradecanoyl)-D-glucosamine => UDP-2,3-bis(3-hydroxytetradecanoyl)glucosamine. UDP-3-O-(3-hydroxytetradecanoyl)-D-glucosamine + (3R)-3-Hydroxytetradecanoyl-[acyl-carrier protein] <=> UDP-2,3-bis(3-hydroxytetradecanoyl)glucosamine + Acyl-carrier protein (R04550, EC 2.3.1.191). Catalysed by UDP-3-O-[3-hydroxymyristoyl] glucosamine N-acyltransferase: lpxD (K9N68_02080).
- UDP-2,3-bis(3-hydroxytetradecanoyl)glucosamine + Lipid X => Lipid A disaccharide. UDP-2,3-bis(3-hydroxytetradecanoyl)glucosamine + Lipid X <=> UDP + Lipid A disaccharide (R04606, EC 2.4.1.182). Catalysed by lipid-A-disaccharide synthase: lpxB (K9N68_05360).

This pathway is Lipopolysaccharide biosynthesis - Kovacikia minuta.
KEGG pathway kov00540
Class: Metabolism > Glycan biosynthesis and metabolism
